# RPL17
Organism: Homo sapiens
Evidence: text mining, prediction, high-throughput screens or automatic expansion of pathway diagrams; not curated as such by hand
Identifier: P18621
Protein name: Large ribosomal subunit protein uL22

Text-mined or predicted regulation:
Transcription factors without a cited paper, each regulates transcription of RPL17: BRCA1, TAF1, ZBTB33 [ENCODE-proximal]